Pathway: Cationic antimicrobial peptide (CAMP) resistance - Streptomyces cavourensis
KEGG pathway scav01503
Organism: Streptomyces cavourensis (Prokaryotes > Bacteria > Actinomycetota > Streptomyces)
The steps and any description are KEGG's general ones. This genome's genes are matched to them by orthology.
Class: Human Diseases > Drug resistance: antimicrobial

Cationic antimicrobial peptides (CAMPs) play an important role in host defense against microbial infection and are key components of the innate immune response. These are found among all classes of life ranging from prokaryotes to humans. In addition to the natural peptides, thousands of synthetic variants have been produced. CAMPs weaken the integrity of the bacterial inner and outer membranes and subsequently kill bacterial cells. On the other hand, bacteria have developed a number of mechanisms against CAMPs. These resistance mechanisms include decreased affinity to CAMPs by substitution of anionic cell surface constituents with cationic molecules; biosynthesis and crosslinking of cell envelope components; external trapping mechanisms that bind or neutralize the CAMPs by direct secretion of proteins, or the release of CAMPs binding molecules from the host cell surface; membrane efflux pumps; and production of peptidases.

[Genes]
* CVT27_08305: N-acetylmuramoyl-L-alanine amidase [K01448; EC 3.5.1.28]
* CVT27_16230: peptidyl-prolyl cis-trans isomerase [K03767; EC 5.2.1.8]
